Organism: [Bacillus] enclensis. Proteins placed by automatic annotation (unreviewed entries).

Member: glycine hydroxymethyltransferase (EC 2.1.2.1). Genes: glyA (GA0061094_3484, A0A0V8HD78)
  (6R)-5,10-methylene-5,6,7,8-tetrahydrofolate + glycine + H2O = (6S)-5,6,7,8-tetrahydrofolate + L-serine [RHEA:15481]
Member: formate--tetrahydrofolate ligase (EC 6.3.4.3). Genes: fhs (GA0061094_0808, A0A0V8HLN3)
  (6S)-5,6,7,8-tetrahydrofolate + formate + ATP = (6R)-10-formyltetrahydrofolate + ADP + phosphate [RHEA:20221]
Member: methylenetetrahydrofolate dehydrogenase (NADP(+)) (EC 1.5.1.5); methenyltetrahydrofolate cyclohydrolase (EC 3.5.4.9). Genes: folD (GA0061094_3584, A0A0V8HDC3)
  (6R)-5,10-methylene-5,6,7,8-tetrahydrofolate + NADP(+) = (6R)-5,10-methenyltetrahydrofolate + NADPH [RHEA:22812]
  (6R)-5,10-methenyltetrahydrofolate + H2O = (6R)-10-formyltetrahydrofolate + H(+) [RHEA:23700]
Member: methenyltetrahydrofolate cyclohydrolase (EC 3.5.4.9); methylenetetrahydrofolate dehydrogenase (NADP(+)) (EC 1.5.1.5). Genes: folD (GA0061094_1032, A0A0V8HM04)
  (6R)-5,10-methenyltetrahydrofolate + H2O = (6R)-10-formyltetrahydrofolate + H(+) [RHEA:23700]
  (6R)-5,10-methylene-5,6,7,8-tetrahydrofolate + NADP(+) = (6R)-5,10-methenyltetrahydrofolate + NADPH [RHEA:22812]
Other members. Genes: GA0061094_2307 (A0A1C4BLD3)

Pathway: tetrahydrofolate interconversion (one-carbon metabolism) in [Bacillus] enclensis.
